Riboflavin biosynthesis in Pseudofrankia asymbiotica

Class: Cofactor biosynthesis. Proteins placed by automatic annotation (unreviewed entries).

Sub-pathway: 2-hydroxy-3-oxobutyl phosphate from D-ribulose 5-phosphate
Step 1 of 1: 3,4-dihydroxy-2-butanone-4-phosphate synthase (EC 4.1.99.12); GTP cyclohydrolase II (EC 3.5.4.25). Genes: ribBA (BL253_17495, A0A1V2IBN1)
  D-ribulose 5-phosphate = (2S)-2-hydroxy-3-oxobutyl phosphate + formate + H(+) [RHEA:18457]
  GTP + 4 H2O = 2,5-diamino-6-hydroxy-4-(5-phosphoribosylamino)-pyrimidine + formate + 2 phosphate + 3 H(+) [RHEA:23704]

Sub-pathway: riboflavin from 2-hydroxy-3-oxobutyl phosphate and 5-amino-6-(D-ribitylamino)uracil
Step 1 of 2: 6,7-dimethyl-8-ribityllumazine synthase (EC 2.5.1.78). Genes: ribH (BL253_17500, A0A1V2I9S2)
  (2S)-2-hydroxy-3-oxobutyl phosphate + 5-amino-6-(D-ribitylamino)uracil = 6,7-dimethyl-8-(1-D-ribityl)lumazine + phosphate + 2 H2O + H(+) [RHEA:26152]
